Organism: Medicago truncatula
Source: MapMan bin assignment (PLAZA 5.0)

Genes assigned to this bin (2):
- Medtr7g099920
- Medtr7g087180

MapMan bin: Protein biosynthesis > translation initiation > Pre-Initiation Complex (PIC) module > eIF3 mRNA-to-PIC binding complex > component eIF3a
Identifier: 17.4.1.3.1
Parent bin: Protein biosynthesis > translation initiation > Pre-Initiation Complex (PIC) module > eIF3 mRNA-to-PIC binding complex
